Clusters of the STRING functional association network
Organism: Kalmanozyma brasiliensis GHG001

Mixed, incl. Activation of the mRNA upon binding of the cap-binding complex and eIFs, and subsequent binding to 43S, and PAN complex: V5E659_KALBG, V5ECT2_KALBG, PAN2, V5EIY4_KALBG, V5EJG4_KALBG, V5EJK9_KALBG, V5EKP5_KALBG, V5EPG9_KALBG, V5ESU7_KALBG, V5EU81_KALBG, V5EWH4_KALBG, V5EX38_KALBG, V5EXI9_KALBG, V5EYS8_KALBG, V5EYS9_KALBG, V5EZW8_KALBG, V5F1J8_KALBG, PAN3, V5GN35_KALBG, V5GU07_KALBG
Activation of the mRNA upon binding of the cap-binding complex and eIFs, and subsequent binding to 43S, and PAN complex: V5E659_KALBG, PAN2, V5EIY4_KALBG, V5EJG4_KALBG, V5EJK9_KALBG, V5EPG9_KALBG, V5ESU7_KALBG, V5EWH4_KALBG, V5EX38_KALBG, V5EXI9_KALBG, V5EYS9_KALBG, V5EZW8_KALBG, PAN3, V5GN35_KALBG, V5GU07_KALBG
Activation of the mRNA upon binding of the cap-binding complex and eIFs, and subsequent binding to 43S: V5E659_KALBG, V5EPG9_KALBG, V5ESU7_KALBG, V5EX38_KALBG, V5EXI9_KALBG, V5GN35_KALBG, V5GU07_KALBG
Mixed, incl. Rap1 signalling, and Protein serine/threonine/tyrosine kinase activity: V5EE33_KALBG, V5EH51_KALBG, V5EMZ9_KALBG, V5EW26_KALBG, V5F0N7_KALBG
CCR4-NOT core complex: V5EQB0_KALBG, V5ERB5_KALBG, V5ESK1_KALBG, V5EZM7_KALBG, V5GRP2_KALBG
Mixed, incl. beta-1,3-galactosyltransferase activity, and Complex1_LYR-like: V5E3Q3_KALBG, V5E900_KALBG, V5E979_KALBG, V5EFR5_KALBG, V5EL29_KALBG, V5F1Y1_KALBG
Nuclear pore, and Importin-beta N-terminal domain: V5E449_KALBG, V5E590_KALBG, V5E5E3_KALBG, V5E5T6_KALBG, V5E5Y7_KALBG, V5E604_KALBG, V5E6B4_KALBG, V5E7I8_KALBG, V5E7N8_KALBG, V5EB83_KALBG, V5EC33_KALBG, V5ELB5_KALBG, V5EMQ2_KALBG, V5EMZ2_KALBG, V5ENQ4_KALBG, V5EQE0_KALBG, V5ESG3_KALBG, V5ESX1_KALBG, V5ESZ8_KALBG, V5ET26_KALBG, V5ETS1_KALBG, V5EV28_KALBG, V5EV31_KALBG, V5EV74_KALBG, V5EVS7_KALBG, V5EX90_KALBG, V5EXN5_KALBG, V5EXZ9_KALBG, V5EY88_KALBG, V5EYP5_KALBG, V5F0F5_KALBG, V5F0N3_KALBG, V5F0S4_KALBG, V5F379_KALBG, V5GEW2_KALBG, V5GGN4_KALBG, V5GI22_KALBG, V5GIS1_KALBG, V5GJ07_KALBG, V5GJ22_KALBG, V5GJE7_KALBG, V5GK17_KALBG, V5GKU8_KALBG, V5GP79_KALBG, V5GQR9_KALBG, V5GRW8_KALBG, V5GS41_KALBG, V5GTC4_KALBG
Nuclear pore, and Tissue development: V5E604_KALBG, V5E7I8_KALBG, V5E7N8_KALBG, V5EB83_KALBG, V5EC33_KALBG, V5ELB5_KALBG, V5EMQ2_KALBG, V5ENQ4_KALBG, V5EQE0_KALBG, V5ESG3_KALBG, V5ESX1_KALBG, V5ESZ8_KALBG, V5ET26_KALBG, V5ETS1_KALBG, V5EV28_KALBG, V5EV31_KALBG, V5EVS7_KALBG, V5EX90_KALBG, V5EXN5_KALBG, V5EXZ9_KALBG, V5F0S4_KALBG, V5F379_KALBG, V5GEW2_KALBG, V5GGN4_KALBG, V5GJ07_KALBG, V5GK17_KALBG, V5GKU8_KALBG, V5GP79_KALBG, V5GQR9_KALBG, V5GRW8_KALBG, V5GS41_KALBG
Nuclear pore: V5E604_KALBG, V5E7N8_KALBG, V5EB83_KALBG, V5EC33_KALBG, V5ELB5_KALBG, V5EMQ2_KALBG, V5ENQ4_KALBG, V5EQE0_KALBG, V5ESG3_KALBG, V5ESX1_KALBG, V5ESZ8_KALBG, V5ET26_KALBG, V5EV28_KALBG, V5EVS7_KALBG, V5EX90_KALBG, V5EXN5_KALBG, V5EXZ9_KALBG, V5F0S4_KALBG, V5F379_KALBG, V5GEW2_KALBG, V5GGN4_KALBG, V5GK17_KALBG, V5GKU8_KALBG, V5GQR9_KALBG, V5GRW8_KALBG, V5GS41_KALBG
Structural constituent of nuclear pore, and Nuclear RNA export factor complex: V5E604_KALBG, V5E7N8_KALBG, V5EB83_KALBG, V5EC33_KALBG, V5ELB5_KALBG, V5EQE0_KALBG, V5ESG3_KALBG, V5ESX1_KALBG, V5ESZ8_KALBG, V5ET26_KALBG, V5EV28_KALBG, V5EVS7_KALBG, V5EX90_KALBG, V5EXN5_KALBG, V5EXZ9_KALBG, V5F0S4_KALBG, V5GEW2_KALBG, V5GKU8_KALBG, V5GQR9_KALBG, V5GRW8_KALBG, V5GS41_KALBG
Structural constituent of nuclear pore: V5E604_KALBG, V5ELB5_KALBG, V5EQE0_KALBG, V5ESG3_KALBG, V5ESX1_KALBG, V5EV28_KALBG, V5EVS7_KALBG, V5EX90_KALBG, V5F0S4_KALBG, V5GKU8_KALBG, V5GRW8_KALBG, V5GS41_KALBG
Nuclear pore outer ring, and Pore complex assembly: V5EQE0_KALBG, V5ESX1_KALBG, V5F0S4_KALBG, V5GKU8_KALBG, V5GRW8_KALBG
Structural constituent of nuclear pore, and Inositol hexakisphosphate binding: V5E7N8_KALBG, V5EC33_KALBG, V5ESZ8_KALBG, V5EXZ9_KALBG, V5GQR9_KALBG
Mixed, incl. Nuclear localization sequence binding, and Ran GTPase: V5E590_KALBG, V5E5E3_KALBG, V5E5Y7_KALBG, V5E6B4_KALBG, V5EMZ2_KALBG, V5EV74_KALBG, V5EY88_KALBG, V5EYP5_KALBG, V5F0F5_KALBG, V5F0N3_KALBG, V5GIS1_KALBG, V5GJE7_KALBG, V5GTC4_KALBG
Mixed, incl. Ran GTPase, and Nuclear matrix: V5E5E3_KALBG, V5E5Y7_KALBG, V5E6B4_KALBG, V5EMZ2_KALBG, V5EYP5_KALBG, V5GJE7_KALBG
Regulation of transcription involved in G1/S transition of mitotic cell cycle, and BAR domain: V5E8X5_KALBG, V5EGA1_KALBG, V5ETT8_KALBG, V5GKM6_KALBG, V5GMH0_KALBG
mRNA cleavage factor complex, and Interstrand cross-link repair: V5E3A2_KALBG, V5E4M5_KALBG, V5E4M9_KALBG, CLP1, V5E571_KALBG, V5E642_KALBG, V5EA72_KALBG, V5EDZ4_KALBG, V5EFM4_KALBG, V5EH78_KALBG, V5EJM5_KALBG, V5EKU2_KALBG, V5EQA2_KALBG, V5EQG6_KALBG, V5ES34_KALBG, V5ES71_KALBG, V5EUR5_KALBG, V5EUY8_KALBG, V5EX62_KALBG, V5EXH2_KALBG, V5EXP3_KALBG, V5EYI2_KALBG, V5F0Z0_KALBG, V5F1H8_KALBG, V5F2Z0_KALBG, V5GNA7_KALBG
mRNA cleavage factor complex, and Processing of Intronless Pre-mRNAs: V5E3A2_KALBG, V5E4M5_KALBG, CLP1, V5E571_KALBG, V5EA72_KALBG, V5EDZ4_KALBG, V5EFM4_KALBG, V5EH78_KALBG, V5EKU2_KALBG, V5EQA2_KALBG, V5EQG6_KALBG, V5ES34_KALBG, V5ES71_KALBG, V5EUR5_KALBG, V5EUY8_KALBG, V5EX62_KALBG, V5EXH2_KALBG, V5EXP3_KALBG, V5F1H8_KALBG, V5F2Z0_KALBG, V5GNA7_KALBG
mRNA cleavage and polyadenylation specificity factor complex: V5E4M5_KALBG, V5E571_KALBG, V5EA72_KALBG, V5EFM4_KALBG, V5EH78_KALBG, V5EKU2_KALBG, V5EQA2_KALBG, V5ES71_KALBG, V5EUY8_KALBG, V5EXP3_KALBG, V5F2Z0_KALBG, V5GNA7_KALBG
mRNA cleavage involved in mRNA processing, and CPSF A subunit region: V5E4M5_KALBG, V5EA72_KALBG, V5EH78_KALBG, V5EUY8_KALBG, V5F2Z0_KALBG, V5GNA7_KALBG
Processing of Intronless Pre-mRNAs: V5E3A2_KALBG, CLP1, V5EQG6_KALBG, V5ES34_KALBG, V5EXH2_KALBG
Interstrand cross-link repair, and Catabolite repression: V5E4M9_KALBG, V5E642_KALBG, V5EJM5_KALBG, V5EYI2_KALBG, V5F0Z0_KALBG
RNA polymerase, and RNA polymerase core enzyme binding: V5E733_KALBG, V5E7F3_KALBG, V5E8V1_KALBG, V5E8Y9_KALBG, V5EB11_KALBG, V5EB50_KALBG, V5ECF7_KALBG, V5EDK7_KALBG, V5EFS6_KALBG, V5EGE8_KALBG, V5EK19_KALBG, V5EKU6_KALBG, V5EL41_KALBG, V5ELB9_KALBG, V5EN23_KALBG, V5ENS5_KALBG, V5EP37_KALBG, V5EPR6_KALBG, V5EQN4_KALBG, V5ES67_KALBG, V5ESL5_KALBG, V5ESW5_KALBG, V5ET89_KALBG, V5ETH4_KALBG, V5EU38_KALBG, V5EU90_KALBG, V5EUB7_KALBG, V5EUW8_KALBG, V5EUZ6_KALBG, V5EVA3_KALBG, V5EVB9_KALBG, V5EVH6_KALBG, V5EVK7_KALBG, V5EX75_KALBG, V5EXK4_KALBG, V5EY58_KALBG, V5EYD7_KALBG, V5EYM4_KALBG, V5F005_KALBG, V5F0F9_KALBG, V5F0R9_KALBG, V5F2W3_KALBG, V5GF19_KALBG, V5GJZ2_KALBG, V5GKD5_KALBG, V5GLI7_KALBG, V5GQ56_KALBG, V5GQK0_KALBG, V5GQM5_KALBG, V5GQW8_KALBG, V5GR02_KALBG, V5GS22_KALBG, V5GSR4_KALBG, V5GV34_KALBG
RNA Polymerase III Transcription Initiation From Type 2 Promoter, and RNA polymerase I complex: V5E733_KALBG, V5EB11_KALBG, V5EGE8_KALBG, V5EK19_KALBG, V5ENS5_KALBG, V5EP37_KALBG, V5EPR6_KALBG, V5EQN4_KALBG, V5ESL5_KALBG, V5ESW5_KALBG, V5ET89_KALBG, V5ETH4_KALBG, V5EU38_KALBG, V5EU90_KALBG, V5EUB7_KALBG, V5EUW8_KALBG, V5EUZ6_KALBG, V5EVB9_KALBG, V5EVH6_KALBG, V5EVK7_KALBG, V5EYD7_KALBG, V5EYM4_KALBG, V5GJZ2_KALBG, V5GKD5_KALBG, V5GQ56_KALBG, V5GS22_KALBG
RNA polymerase I complex: V5EGE8_KALBG, V5ESW5_KALBG, V5ET89_KALBG, V5EU38_KALBG, V5EU90_KALBG, V5EUZ6_KALBG, V5EVB9_KALBG, V5EVH6_KALBG, V5EVK7_KALBG, V5EYD7_KALBG, V5GQ56_KALBG
RNA polymerase I complex: V5ET89_KALBG, V5EU90_KALBG, V5EUZ6_KALBG, V5EVB9_KALBG, V5EVH6_KALBG, V5GQ56_KALBG
RNA polymerase I complex: V5EGE8_KALBG, V5ESW5_KALBG, V5EU38_KALBG, V5EVK7_KALBG, V5EYD7_KALBG
RNA Polymerase III Transcription Initiation From Type 2 Promoter: V5EB11_KALBG, V5EK19_KALBG, V5ENS5_KALBG, V5EP37_KALBG, V5EPR6_KALBG, V5EQN4_KALBG, V5ETH4_KALBG, V5EUB7_KALBG, V5EUW8_KALBG, V5EYM4_KALBG, V5GJZ2_KALBG, V5GKD5_KALBG, V5GS22_KALBG
RNA polymerase III complex: V5EB11_KALBG, V5EK19_KALBG, V5EP37_KALBG, V5EPR6_KALBG, V5EQN4_KALBG, V5ETH4_KALBG, V5GS22_KALBG
RNA Polymerase II Transcription Elongation, and FACT complex: V5E8V1_KALBG, V5E8Y9_KALBG, V5ECF7_KALBG, V5EDK7_KALBG, V5EFS6_KALBG, V5EKU6_KALBG, V5EL41_KALBG, V5ELB9_KALBG, V5EN23_KALBG, V5ES67_KALBG, V5EVA3_KALBG, V5EX75_KALBG, V5EXK4_KALBG, V5EY58_KALBG, V5F005_KALBG, V5F0F9_KALBG, V5F0R9_KALBG, V5F2W3_KALBG, V5GLI7_KALBG, V5GQK0_KALBG, V5GQW8_KALBG, V5GR02_KALBG, V5GSR4_KALBG, V5GV34_KALBG
RNA Polymerase II Transcription Elongation: V5E8Y9_KALBG, V5ECF7_KALBG, V5EDK7_KALBG, V5EFS6_KALBG, V5EL41_KALBG, V5ELB9_KALBG, V5EVA3_KALBG, V5EXK4_KALBG, V5EY58_KALBG, V5F005_KALBG, V5F0F9_KALBG, V5F0R9_KALBG, V5GLI7_KALBG, V5GQK0_KALBG, V5GQW8_KALBG, V5GR02_KALBG, V5GSR4_KALBG, V5GV34_KALBG
RNA polymerase II, core complex: V5ECF7_KALBG, V5ELB9_KALBG, V5EVA3_KALBG, V5EY58_KALBG, V5F005_KALBG, V5GQK0_KALBG, V5GQW8_KALBG, V5GSR4_KALBG
Cdc73/Paf1 complex: V5EDK7_KALBG, V5EXK4_KALBG, V5F0F9_KALBG, V5F0R9_KALBG, V5GLI7_KALBG
Velvet factor, and Methyltransferase domain 25: V5E7I5_KALBG, V5EHP8_KALBG, V5EMQ5_KALBG, V5GFU5_KALBG, V5GSX0_KALBG
Basal transcription factors: V5E6L9_KALBG, V5E8Y4_KALBG, V5E9G9_KALBG, V5EDW8_KALBG, V5EF17_KALBG, V5EHS0_KALBG, V5EIX6_KALBG, V5EJT4_KALBG, V5EKE0_KALBG, V5EMT3_KALBG, V5EP65_KALBG, V5EPF4_KALBG, V5EPV3_KALBG, V5ERX6_KALBG, V5ESF9_KALBG, V5ESU4_KALBG, V5EU76_KALBG, V5EUM8_KALBG, V5EW31_KALBG, V5EXB2_KALBG, V5EZW9_KALBG, V5EZY5_KALBG, V5F3N5_KALBG, V5GGE3_KALBG, V5GH40_KALBG, V5GHZ1_KALBG, V5GI05_KALBG, V5GK01_KALBG, V5GKX2_KALBG, V5GQ30_KALBG, V5GTM5_KALBG
Transcription factor TFIIH holo complex, and RNA polymerase II general transcription initiation factor activity: V5EDW8_KALBG, V5EF17_KALBG, V5EIX6_KALBG, V5EP65_KALBG, V5EPV3_KALBG, V5ESU4_KALBG, V5EUM8_KALBG, V5EXB2_KALBG, V5EZW9_KALBG, V5EZY5_KALBG, V5F3N5_KALBG, V5GGE3_KALBG, V5GH40_KALBG, V5GK01_KALBG, V5GKX2_KALBG, V5GTM5_KALBG
Transcription factor TFIIH holo complex: V5EF17_KALBG, V5EIX6_KALBG, V5EPV3_KALBG, V5ESU4_KALBG, V5EUM8_KALBG, V5EXB2_KALBG, V5EZY5_KALBG, V5F3N5_KALBG, V5GK01_KALBG, V5GKX2_KALBG, V5GTM5_KALBG
Transcription factor TFIIH core complex: V5EF17_KALBG, V5EIX6_KALBG, V5EPV3_KALBG, V5ESU4_KALBG, V5EXB2_KALBG, V5F3N5_KALBG
Transcription factor TFIIA complex, and Transcription factor TFIIF complex: V5EDW8_KALBG, V5EP65_KALBG, V5EZW9_KALBG, V5GGE3_KALBG, V5GH40_KALBG
Transcription factor TFIID complex: V5E6L9_KALBG, V5E8Y4_KALBG, V5EHS0_KALBG, V5EKE0_KALBG, V5EMT3_KALBG, V5EPF4_KALBG, V5ERX6_KALBG, V5ESF9_KALBG, V5EU76_KALBG, V5EW31_KALBG, V5GHZ1_KALBG, V5GI05_KALBG, V5GQ30_KALBG
